Organism: Allobosea thiooxidans. Proteins placed by automatic annotation (unreviewed entries).

Member: glycine hydroxymethyltransferase (EC 2.1.2.1); D-alanine 2-hydroxymethyltransferase (EC 2.1.2.7). Genes: glyA (ARD30_00705, A0A0Q3IBN5)
  (6R)-5,10-methylene-5,6,7,8-tetrahydrofolate + glycine + H2O = (6S)-5,6,7,8-tetrahydrofolate + L-serine [RHEA:15481]
  (6R)-5,10-methylene-5,6,7,8-tetrahydrofolate + D-alanine + H2O = 2-methylserine + (6S)-5,6,7,8-tetrahydrofolate [RHEA:10064]
Member: methylenetetrahydrofolate reductase (NADH) (EC 1.5.1.54); methylenetetrahydrofolate reductase [NAD(P)H] (EC 1.5.1.20). Genes: ARD30_09840 (A0A0Q3KNK6)
  (6S)-5-methyl-5,6,7,8-tetrahydrofolate + NAD(+) = (6R)-5,10-methylene-5,6,7,8-tetrahydrofolate + NADH + H(+) [RHEA:19821]
Member: formate--tetrahydrofolate ligase (EC 6.3.4.3). Genes: fhs (ARD30_19245, A0A0Q3I2S9)
  (6S)-5,6,7,8-tetrahydrofolate + formate + ATP = (6R)-10-formyltetrahydrofolate + ADP + phosphate [RHEA:20221]
Member: methylenetetrahydrofolate dehydrogenase (NADP(+)) (EC 1.5.1.5); methenyltetrahydrofolate cyclohydrolase (EC 3.5.4.9). Genes: folD (ARD30_04455, A0A0Q3PLE5)
  (6R)-5,10-methylene-5,6,7,8-tetrahydrofolate + NADP(+) = (6R)-5,10-methenyltetrahydrofolate + NADPH [RHEA:22812]
  (6R)-5,10-methenyltetrahydrofolate + H2O = (6R)-10-formyltetrahydrofolate + H(+) [RHEA:23700]

Pathway: tetrahydrofolate interconversion (one-carbon metabolism) in Allobosea thiooxidans.
